Organism: Homo sapiens

Components:
- SSX2 (Protein SSX2, UniProt Q16385)
- SSX7 (Protein SSX7, UniProt Q7RTT5)
- SYS1 (Protein SYS1 homolog, UniProt Q8N2H4)
- SSX3 (Protein SSX3, UniProt Q99909)

hu.MAP: huMAP3_14563.1
Evidence: machine learning method evidence used in automatic assertion (ECO:0008004)

Complex: Predicted complex SSX2-SSX3-SSX7-SYS1
Complex Portal accession: CPX-24820